A KEGG organism pathway
Organism: Sulfurisphaera tokodaii (Prokaryotes > Archaea > Thermoproteota > Sulfurisphaera)
Projected from a reference pathway through KEGG orthologs, so not all of it need apply to this organism.

[Reactions]
* Ammonia => L-Glutamine. ATP + L-Glutamate + Ammonia <=> ADP + Orthophosphate + L-Glutamine (R00253, EC 6.3.1.2). Catalysed by glutamine synthetase: STK_01560, STK_05680, glnA (STK_13870).
* L-Glutamate <=> Ammonia. L-Glutamate + NAD+ + H2O <=> 2-Oxoglutarate + Ammonia + NADH + H+ (R00243, EC 1.4.1.3). Catalysed by glutamate dehydrogenase (NAD(P)+): gdh (STK_22410).
* L-Glutamate <=> Ammonia. L-Glutamate + NADP+ + H2O <=> 2-Oxoglutarate + Ammonia + NADPH + H+ (R00248, EC 1.4.1.3). Catalysed by glutamate dehydrogenase (NAD(P)+): gdh.
* CO2 => HCO3-. HCO3- + H+ <=> CO2 + H2O (R10092, EC 4.2.1.1). Catalysed by carbonic anhydrase: STK_13910.
* HCO3- + Cyanate => Carbamate. Cyanate + H+ + HCO3- <=> CO2 + Carbamate (R03546, EC 4.2.1.104). Catalysed by cyanate lyase: cynS (STK_10230).

This pathway is Nitrogen metabolism - Sulfurisphaera tokodaii.
KEGG pathway sto00910
Class: Metabolism > Energy metabolism
